Organism: Ascosphaera apis ARSEF 7405. Proteins placed by automatic annotation (unreviewed entries).

Sub-pathway: D-ribose 5-phosphate from beta-D-ribopyranose
Step 2 of 2: ribokinase (EC 2.7.1.15). Genes: AAP_04163 (A0A167X9T5)
  D-ribose + ATP = D-ribose 5-phosphate + ADP + H(+) [RHEA:13697]

Pathway: D-ribose degradation (carbohydrate metabolism) in Ascosphaera apis ARSEF 7405.
